Organism: Oryza sativa ssp. japonica
Source: MapMan bin assignment (PLAZA 5.0)

5'-nucleotidase (1):
- LOC4333582 (uncharacterized LOC4333582)

Cytidine deaminase (2):
- Os06g0611600
- LOC4325937 (cytidine deaminase 1)

Dihydropyrimidine dehydrogenase (1):
LOC4330657

Dihydopyrimidine aminohydrolase (1):
LOC4327558

Beta-ureidopropionase (1):
- LOC4343249 (beta-ureidopropionase)

Alanine aminotransferase (3):
- LOC4339095 (alanine--glyoxylate aminotransferase 2 homolog 2, mitochondrial)
- LOC4332775 (alanine--glyoxylate aminotransferase 2 homolog 3, mitochondrial)
- LOC4331779 (alanine--glyoxylate aminotransferase 2 homolog 1, mitochondrial)

Pseudouridine catabolic pathway (2):
OJ1111_A10.13, Os08g0504400

MapMan bin: Nucleotide metabolism > pyrimidines > catabolism
Identifier: 6.2.4
Parent bin: Nucleotide metabolism > pyrimidines
Child terms with annotated genes: Nucleotide metabolism > pyrimidines > catabolism > 5'-nucleotidase (1); Nucleotide metabolism > pyrimidines > catabolism > cytidine deaminase (2); Nucleotide metabolism > pyrimidines > catabolism > dihydropyrimidine dehydrogenase (PYD1) (1); Nucleotide metabolism > pyrimidines > catabolism > dihydopyrimidine aminohydrolase (PYD2) (1); Nucleotide metabolism > pyrimidines > catabolism > beta-ureidopropionase (PYD3) (1); Nucleotide metabolism > pyrimidines > catabolism > alanine aminotransferase (PYD4) (3); Nucleotide metabolism > pyrimidines > catabolism > pseudouridine catabolic pathway (2)
